Organism: Bradyrhizobium cajani. Proteins placed by automatic annotation (unreviewed entries).

Member: 6-carboxytetrahydropterin synthase (EC 4.1.2.50). Genes: GPL20_13610 (A0A844T4M6)
  7,8-dihydroneopterin 3'-triphosphate + H2O = 6-carboxy-5,6,7,8-tetrahydropterin + triphosphate + acetaldehyde + 2 H(+) [RHEA:27966]
Member: 7-carboxy-7-deazaguanine synthase (EC 4.3.99.3). Genes: queE (GPL20_13615, A0A844TC36)
  6-carboxy-5,6,7,8-tetrahydropterin + H(+) = 7-carboxy-7-carbaguanine + NH4(+) [RHEA:27974]
Member: 7-cyano-7-deazaguanine synthase (EC 6.3.4.20). Genes: queC (GPL20_18305, A0A844TGB3)
  7-carboxy-7-carbaguanine + NH4(+) + 2 ATP = 7-cyano-7-carbaguanine + 2 AMP + 2 diphosphate + 2 H(+) [RHEA:27982]

Pathway: 7-cyano-7-deazaguanine biosynthesis (purine metabolism) in Bradyrhizobium cajani.
